Tetrahydrofolate biosynthesis in [Clostridium] asparagiforme DSM 15981

Class: Cofactor biosynthesis. Proteins placed by automatic annotation (unreviewed entries).

Sub-pathway: 5,6,7,8-tetrahydrofolate from 7,8-dihydrofolate
Step 1 of 1: dihydrofolate reductase (EC 1.5.1.3). Genes: folA (CLOSTASPAR_01800, C0CXS5)
  (6S)-5,6,7,8-tetrahydrofolate + NADP(+) = 7,8-dihydrofolate + NADPH + H(+) [RHEA:15009]
